A KEGG organism pathway
Organism: Pituophis catenifer annectens (San Diego gophersnake) (Eukaryotes > Animals > Reptiles > Squamata)
Projected from a reference pathway through KEGG orthologs, so not all of it need apply to this organism.

Reaction sequence 1:
1. L-Glutamate => 4-Aminobutanoate. L-Glutamate <=> 4-Aminobutanoate + CO2 (R00261, EC 4.1.1.15). Catalysed by glutamate decarboxylase: 139316024, GAD1 (139327189).
2. 4-Aminobutanoate <=> Succinate semialdehyde. 4-Aminobutanoate + 2-Oxoglutarate <=> Succinate semialdehyde + L-Glutamate (R01648, EC 2.6.1.19). Catalysed by 4-aminobutyrate aminotransferase / (S)-3-amino-2-methylpropionate transaminase: ABAT (139325112).
3. Succinate semialdehyde => Succinate. Succinate semialdehyde + NAD+ + H2O <=> Succinate + NADH + H+ (R00713, EC 1.2.1.24). Catalysed by succinate-semialdehyde dehydrogenase: ALDH5A1 (139315950).

Reaction sequence 2 (genes listed for only part of it):
1. Acetyl-CoA <=> Acetoacetyl-CoA. 2 Acetyl-CoA <=> CoA + Acetoacetyl-CoA (R00238, EC 2.3.1.9). Catalysed by acetyl-CoA C-acetyltransferase: ACAT2 (139308781), 139308782, ACAT1 (139316254).
2. Acetoacetyl-CoA + Acetyl-CoA => (S)-3-Hydroxy-3-methylglutaryl-CoA. (S)-3-Hydroxy-3-methylglutaryl-CoA + CoA <=> Acetyl-CoA + H2O + Acetoacetyl-CoA (R01978, EC 2.3.3.10). Catalysed by hydroxymethylglutaryl-CoA synthase: HMGCS1 (139313328), HMGCS2 (139314901).
3. (S)-3-Hydroxy-3-methylglutaryl-CoA => Acetoacetate + Acetyl-CoA. (S)-3-Hydroxy-3-methylglutaryl-CoA <=> Acetyl-CoA + Acetoacetate (R01360, EC 4.1.3.4). Catalysed by hydroxymethylglutaryl-CoA lyase: HMGCL (139320963), HMGCLL1 (139324987).
4. Acetoacetate <=> (R)-3-Hydroxybutanoate. (R)-3-Hydroxybutanoate + NAD+ <=> Acetoacetate + NADH + H+ (R01361, EC 1.1.1.30). Catalysed by 3-hydroxybutyrate dehydrogenase: 139318240, BDH1 (139318776).
5. From the product of step 3: Acetoacetate => Acetone. Reaction R01366. No gene is listed for this step.

Further reactions:
- Acetoacetate <=> Acetoacetyl-CoA. Succinyl-CoA + Acetoacetate <=> Succinate + Acetoacetyl-CoA (R00410, EC 2.8.3.5). Catalysed by 3-oxoacid CoA-transferase: OXCT1 (139313331).
- Acetoacetate => Acetoacetyl-CoA. ATP + Acetoacetate + CoA <=> AMP + Diphosphate + Acetoacetyl-CoA (R01357, EC 6.2.1.16). Catalysed by acetoacetyl-CoA synthetase: AACS (139322493).
- Butanoyl-CoA => Crotonoyl-CoA. Butanoyl-CoA + FAD <=> FADH2 + Crotonoyl-CoA (R01175, EC 1.3.8.1). Catalysed by butyryl-CoA dehydrogenase: ACADS (139321779).
- Butanoic acid => Butanoyl-CoA. ATP + Butanoic acid + CoA <=> AMP + Diphosphate + Butanoyl-CoA (R01176, EC 6.2.1.2). Catalysed by medium-chain acyl-CoA synthetase: 139325366, 139325367.
- Crotonoyl-CoA <=> (S)-3-Hydroxybutanoyl-CoA. (S)-3-Hydroxybutanoyl-CoA <=> Crotonoyl-CoA + H2O (R03026, EC 4.2.1.17). Catalysed by enoyl-CoA hydratase: ECHS1 (139312517); enoyl-CoA hydratase / 3-hydroxyacyl-CoA dehydrogenase / 3,2-trans-enoyl-CoA isomerase: EHHADH (139318493); enoyl-CoA hydratase / long-chain 3-hydroxyacyl-CoA dehydrogenase: HADHA (139308575).
- (S)-3-Hydroxybutanoyl-CoA <=> Acetoacetyl-CoA. (S)-3-Hydroxybutanoyl-CoA + NAD+ <=> Acetoacetyl-CoA + NADH + H+ (R01975, EC 1.1.1.35). Catalysed by 3-hydroxyacyl-CoA dehydrogenase: HADH (139320460); enoyl-CoA hydratase / 3-hydroxyacyl-CoA dehydrogenase / 3,2-trans-enoyl-CoA isomerase: EHHADH.
- 2-Oxoglutarate => 2-Hydroxyglutarate. 2-Hydroxyglutarate + FAD <=> 2-Oxoglutarate + FADH2 (R03534, EC 1.1.99.2). Catalysed by 2-hydroxyglutarate dehydrogenase: L2HGDH (139308212).

This pathway is Butanoate metabolism - Pituophis catenifer annectens (San Diego gophersnake).
KEGG pathway pcae00650
Class: Metabolism > Carbohydrate metabolism

Modules complete in this genome:
- GABA (gamma-Aminobutyrate) shunt (M00027)
